1,6-anhydro-N-acetylmuramate degradation in Salinisphaera hydrothermalis C41B8

Class: Amino-sugar metabolism. Proteins placed by automatic annotation (unreviewed entries).

Member: anhydro-N-acetylmuramic acid kinase (EC 2.7.1.170). Genes: anmK (C41B8_14360, A0A084III3)
  1,6-anhydro-N-acetyl-beta-muramate + ATP + H2O = N-acetyl-D-muramate 6-phosphate + ADP + H(+) [RHEA:24952]
